Organism: Hordeum vulgare subsp. vulgare
Source: BarleyCyc enzyme list, placed on PMN pathways by enzyme name (computationally predicted pathway/genome database)

Steps:
1. prenyl diphosphate + 3-methylbut-3-en-1-yl diphosphate => geranyl diphosphate + diphosphate (EC 2.5.1.1)
   enzyme: geranyl diphosphate synthase, encoded by HORVU.MOREX.r3.2HG0131350
2. geranyl diphosphate + H2O => (3S)-linalool + diphosphate (EC 4.2.3.25)
   enzyme: (3S)-linalool synthase, encoded by HORVU.MOREX.r3.6HG0549330, HORVU.MOREX.r3.6HG0627540

Genes (3): HORVU.MOREX.r3.2HG0131350, HORVU.MOREX.r3.6HG0549330, HORVU.MOREX.r3.6HG0627540

This is the pathway (3S)-linalool biosynthesis

Identifier: PWY-7141
Synonyms: (S)-linalool biosynthesis; S-(+)-linalool biosynthesis
Pathway class: Aroma Compound Biosynthesis; Linalool Biosynthesis
Linked pathways: prenyl diphosphate -> mevalonate pathway I
Expected taxonomic range: Eukaryota
Expected taxonomic range: Eukaryota
References: PMID 15031409, 17440821, 15668008, 21488169, 11848932, 7864636, 20675444

Summary (from the reference record of this pathway):
General Background Linalool (3,7-dimethyl-1,6-octadien-3-ol), also spelt linaloöl) is an acyclic monoterpene alcohol with a pleasant fragrance associated with a diverse array of plants [PMID 7522061]. It is found in lavender, bergamot, jasmine, basil, rosemary, sage, star-anise, cinnamon, clove, nutmeg, coriander, cardamom, ginger, black pepper and mandarin, and is one of the three terpene compounds principally responsible for Muscat aroma. Linalool is a primary compound in floral scent research. Both enantiomeric forms, (3R)-linalool and (3S)-linalool, occur in nature. Linalool is involved as an attractant in plant interactions with pollinators, herbivores and parasitoids. It has also been shown to be induced by artificial wounding and by jasmonic acid [PMID 17440821]. The de novo synthesis of linalool has been demonstrated in floral tissues [PMID 17440821], barks and roots. Junipers, dicots and monocots emit linalool along with other monoterpenoids. Even though fungi typically do not produce monoterpenes, the de novo synthesis of linalool was demonstrate in some fungi, including the wine yeast strain, Saccharomyces cerevisiae M522, in the absence of grape derived precursors [PMID 15668008]. Recently, it has been demonstrated that linalool is a potent precursor for an advanced biofuel. It can be chemically converted to 1-methyl-cyclopent-2-enol and isobutylene. Dehydration of the alcohol gives rise to methylcyclopentadiene dimers which can be converted into a high density fuel [PMID 21488169]. About this Pathway This pathway naturally occurs in the plant Clarkia breweri, which produces a variety of terpenoids, with (3S)-linalool being a predominant one. GPP synthase (GPPS) catalyzes the synthesis of the C10 monoterpene geranyl diphosphate (GPP) from the C5 compounds isopentenyl diphosphate and dimethylallyl diphosphate [PMID 11848932]. A cDNA encoding the small subunit of the enzyme was isolated from Clarkia breweri and shown to have 45% amino acid sequence identity to the Mentha x piperita GPPS small subunit (GPPS.SSU) [PMID 15031409]. When the Clarkia breweri small subunit was coexpressed with the large subunit of GPPS from Mentha x piperita, it demonstrated geranyl diphosphate synthase activity in vitro [PMID 15031409]. The gene encoding the large subunit of the enzyme has not yet been isolated from Clarkia breweri. (3S)-linalool is produced in a single step from geranylpyrophosphate (GPP) by the monomeric enzyme EC 4.2.3.25, S-linalool synthase (LIS) [PMID 7864636]. LIS activity is detected only in floral tissues of the plant. The pathway was engineered in Saccharomyces cerevisiae to promote the production of (3S)-linalool for commercial purposes. The HMG genes were mutated in Saccharomyces cerevisiae to increase flux through the mevalonate pathway, giving rise to a higher yield of the precursor geranyl diphosphate. The Clarkia breweri Lis gene was simultaneously introduced to produce (S)-linalool synthase which led to enhanced synthesis of (3S)-linalool in yeast [PMID 20675444].
